Pathway: Oxidative phosphorylation - Sulfurimonas autotrophica
KEGG pathway sua00190
Organism: Sulfurimonas autotrophica (Prokaryotes > Bacteria > Campylobacterota > Sulfurimonas)
Projected from a reference pathway through KEGG orthologs, so not all of it need apply to this organism.
Class: Metabolism > Energy metabolism

Reactions:
- Succinate + Quinone => Fumarate + Hydroquinone. Quinone + Succinate <=> Hydroquinone + Fumarate (R02164, EC 1.3.5.1). Catalysed by succinate dehydrogenase flavoprotein subunit: Saut_1256; succinate dehydrogenase iron-sulfur subunit: Saut_1257; succinate dehydrogenase cytochrome b subunit: Saut_1258.
- Ubiquinone + NADH + H+ => Ubiquinol + NAD+. Ubiquinone + NADH + H+ + 4 H+ <=> Ubiquinol + NAD+ + 4 H+ (R11945, EC 7.1.1.2). Catalysed by NADH-quinone oxidoreductase subunit A: Saut_1835; NADH-quinone oxidoreductase subunit B: Saut_1834; NADH-quinone oxidoreductase subunit C: Saut_1833; NADH-quinone oxidoreductase subunit D: Saut_1832; NADH-quinone oxidoreductase subunit E: Saut_1831; NADH-quinone oxidoreductase subunit G: Saut_1829, Saut_1828; NADH-quinone oxidoreductase subunit H: Saut_1827; NADH-quinone oxidoreductase subunit I: Saut_1826; NADH-quinone oxidoreductase subunit J: Saut_1825; NADH-quinone oxidoreductase subunit K: Saut_1824; NADH-quinone oxidoreductase subunit L: Saut_1823; NADH-quinone oxidoreductase subunit M: Saut_1822; NADH-quinone oxidoreductase subunit N: Saut_1821.

Other genes on the map:
- Saut_0401: FAD-dependent pyridine nucleotide-disulfide oxidoreductase [K03885; EC 1.6.5.9]
- Saut_1928: ubiquinol-cytochrome c reductase, iron-sulfur subunit [K00411; EC 7.1.1.8]
- Saut_1927: Cytochrome b/b6 domain protein [K00412]
- Saut_1926: ubiquinol cytochrome c oxidoreductase, cytochrome c1 subunit [K00413]
- Saut_0419: conserved hypothetical protein [K02277; EC 7.1.1.9]
- Saut_0729: cytochrome c oxidase subunit I [K02274; EC 7.1.1.9]
- Saut_0728: conserved hypothetical protein [K02275; EC 7.1.1.9]
- Saut_1965: cytochrome c oxidase, cbb3-type, subunit I [K00404; EC 7.1.1.9]
- Saut_1964: cytochrome c oxidase, cbb3-type, subunit II [K00405]
- Saut_1963: Cytochrome c oxidase cbb3-type CcoQ [K00407]
- Saut_1962: cytochrome c class I [K00406]
- Saut_1570: cytochrome c-553 [K08738]
- Saut_0838: cytochrome c, class I [K08738]
- Saut_0774: ATP synthase F1 subcomplex alpha subunit [K02111; EC 7.1.2.2, 7.2.2.1]
- Saut_0776: ATP synthase F1 subcomplex beta subunit [K02112; EC 7.1.2.2, 7.2.2.1]
- Saut_0775: ATP synthase F1 subcomplex gamma subunit [K02115]
- Saut_0773: H+transporting two-sector ATPase delta (OSCP) subunit [K02113]
- Saut_0777: ATP synthase F1 subcomplex epsilon subunit [K02114]
- Saut_1434: ATP synthase F0 subcomplex A subunit [K02108]
- Saut_0771: H+transporting two-sector ATPase B/B' subunit [K02109]
- Saut_0772: H+transporting two-sector ATPase B/B' subunit [K02109]
- Saut_1779: ATP synthase F0 subcomplex C subunit [K02110]
- Saut_1355: plasma-membrane proton-efflux P-type ATPase [K01535; EC 7.1.2.1]
- Saut_1069: Inorganic diphosphatase [K15986; EC 3.6.1.1]
- Saut_0581: Polyphosphate kinase [K00937; EC 2.7.4.1]
- Saut_0970: protein of unknown function DUF344 [K22468; EC 2.7.4.34]

Modules complete in this genome:
- Cytochrome c oxidase, cbb3-type (M00156)
- Cytochrome bc1 complex respiratory unit (M00151)
- F-type ATPase, prokaryotes and chloroplasts (M00157)
